Organism: Solidesulfovibrio magneticus RS-1, genome GCF_000010665.1 (Thermodesulfobacteriota); 6 of 11 orthologous groups of one pathway present.

- ThiC, 4-amino-2-methyl-5-hydroxymethylpyrimidine (HMP) synthase ThiC (COG0422; EC 4.1.99.17): DMR_RS14980 (WP_015861776.1, 437 aa)
  5-amino-1-(5-phospho-beta-D-ribosyl)imidazole + S-adenosyl-L-methionine = 4-amino-2-methyl-5-(phosphooxymethyl)pyrimidine + CO + 5'-deoxyadenosine + formate + L-methionine + 3 H(+)
- ThiD, Hydroxymethylpyrimidine/phosphomethylpyrimidine kinase (COG0351; EC 2.7.1.49;EC 2.7.4.7): DMR_RS12065 (WP_015861196.1, 281 aa)
  4-amino-5-hydroxymethyl-2-methylpyrimidine + ATP = 4-amino-2-methyl-5-(phosphooxymethyl)pyrimidine + ADP + H(+); 4-amino-2-methyl-5-(phosphooxymethyl)pyrimidine + ATP = 4-amino-2-methyl-5-(diphosphooxymethyl)pyrimidine + ADP
- ThiE, Thiamine monophosphate synthase (COG0352; EC 2.5.1.3): DMR_RS14670 (WP_015861726.1, 211 aa)
  (1) 2-[(2R,5Z)-2-carboxy-4-methylthiazol-5(2H)-ylidene]ethyl phosphate + 4-amino-2-methyl-5-(diphosphooxymethyl)pyrimidine + 2 H(+) = thiamine phosphate + CO2 + diphosphate. (2) 2-(2-carboxy-4-methylthiazol-5-yl)ethyl phosphate + 4-amino-2-methyl-5-(diphosphooxymethyl)pyrimidine + 2 H(+) = thiamine phosphate + CO2 + diphosphate. (3) 4-methyl-5-(2-phosphooxyethyl)-thiazole + 4-amino-2-methyl-5-(diphosphooxymethyl)pyrimidine + H(+) = thiamine phosphate + diphosphate
- ThiH, 2-iminoacetate synthase ThiH (COG1060; EC 4.1.99.19): DMR_RS04235 (WP_012750437.1, 364 aa), DMR_RS10185 (WP_015860822.1, 347 aa), DMR_RS15540 (WP_015861945.1, 478 aa)
  L-tyrosine + S-adenosyl-L-methionine + NADPH = 2-iminoacetate + 4-methylphenol + 5'-deoxyadenosine + L-methionine + NADP(+)
- ThiL, Thiamine monophosphate kinase (COG0611; EC 2.7.4.16): DMR_RS08870 (WP_015860580.1, 320 aa)
  thiamine phosphate + ATP = thiamine diphosphate + ADP
- ThiM, Hydroxyethylthiazole kinase (COG2145; EC 2.7.1.50): DMR_RS14675 (WP_015861727.1, 266 aa)
  5-(2-hydroxyethyl)-4-methylthiazole + ATP = 4-methyl-5-(2-phosphooxyethyl)-thiazole + ADP + H(+)
Not found in this genome: ThiS (COG2104), ThiI (COG0301), ThiG (COG2022), ThiN (COG1564), ThiR (COG1992)

Pathway or system: Thiamine biosynthesis.
